Glycogen biosynthesis in Coprinopsis marcescibilis

Class: Glycan biosynthesis. Proteins placed by automatic annotation (unreviewed entries).

Member: glycogen(starch) synthase (EC 2.4.1.11). Genes: FA15DRAFT_669999 (A0A5C3KU08)
  [(1->4)-alpha-D-glucosyl](n) + UDP-alpha-D-glucose = [(1->4)-alpha-D-glucosyl](n+1) + UDP + H(+) [RHEA:18549]
Other members. Genes: FA15DRAFT_644312 (A0A5C3KQ61)
